Chorismate biosynthesis in Leptobacterium flavescens

Class: Metabolic intermediate biosynthesis. Proteins placed by automatic annotation (unreviewed entries).

Sub-pathway: chorismate from D-erythrose 4-phosphate and phosphoenolpyruvate
Step 3 of 7: 3-dehydroquinate dehydratase (EC 4.2.1.10). Genes: aroQ (GWK08_11560, A0A6P0UNQ7)
  3-dehydroquinate = 3-dehydroshikimate + H2O [RHEA:21096]
Step 5 of 7: shikimate kinase (EC 2.7.1.71). Genes: aroK (GWK08_19025, A0A6P0UXY5)
  shikimate + ATP = 3-phosphoshikimate + ADP + H(+) [RHEA:13121]
Step 6 of 7: 3-phosphoshikimate 1-carboxyvinyltransferase (EC 2.5.1.19). Genes: aroA (GWK08_03545, A0A6P0UGS7)
  3-phosphoshikimate + phosphoenolpyruvate = 5-O-(1-carboxyvinyl)-3-phosphoshikimate + phosphate [RHEA:21256]
Step 7 of 7: chorismate synthase (EC 4.2.3.5). Genes: aroC (GWK08_08190, A0A6P0UJ63)
  5-O-(1-carboxyvinyl)-3-phosphoshikimate = chorismate + phosphate [RHEA:21020]
